Metabolic network rhea_DANRE of Danio rerio (Zebrafish) (Brachydanio rerio): one group of reactions.

- acireductone dioxygenase (Ni(2+)-requiring): 1,2-dihydroxy-5-(methylsulfanyl)pent-1-en-3-one + O2 <=> 2 H(+) + formate + CO + 3-(methylsulfanyl)propanoate [generic compartment 1]. Genes: adi1
- inositol oxygenase: D-glucuronate + H(+) + H2O <=> myo-inositol + O2 [generic compartment 1]. Genes: miox
- tryptophan 2,3-dioxygenase: L-tryptophan + O2 <=> N-formyl-L-kynurenine [generic compartment 1]. Genes: tdo2a or tdo2b
- 3-hydroxyanthranilate 3,4-dioxygenase: 3-hydroxyanthranilate + O2 <=> (2Z,4Z)-2-amino-3-carboxymuconate 6-semialdehyde [generic compartment 1]. Genes: haao
- acireductone dioxygenase (Fe(2+)-requiring): 1,2-dihydroxy-5-(methylsulfanyl)pent-1-en-3-one + O2 <=> 2 H(+) + 4-methylsulfanyl-2-oxobutanoate + formate [generic compartment 1]. Genes: adi1
- 4-hydroxyphenylpyruvate dioxygenase: CO2 + homogentisate <=> 3-(4-hydroxyphenyl)pyruvate + O2 [generic compartment 1]. Genes: hpd
- cysteine dioxygenase: 3-sulfino-L-alanine + H(+) <=> O2 + L-cysteine [generic compartment 1]. Genes: cdo1

Group: Oxidoreductases: acting on single donors with incorporation of molecular oxygen (oxygenases). The oxygen incorporated need not be derived from O2 (EC 1.13)
